One subsystem of Schizosaccharomyces_pombe (Yeast-Species-GEMs, models), a genome-scale metabolic model of Schizosaccharomyces pombe: 13 reactions and 12 genes.

reaction | equation | compartment | EC | gene rule | PMID
4-aminobutyrate transaminase | 2-oxoglutarate + gamma-aminobutyrate -> L-glutamate + succinic semialdehyde | cytoplasm | 2.6.1.19 | GABAT_SCHPO | -
aldehyde dehydrogenase (3-aminopropanal, NAD) | 3-aminopropanal + H2O + NAD -> beta-alanine + 2 H+ + NADH | cytoplasm | 1.2.1.3 | YLX7_SCHPO or BADH_SCHPO | -
pantothenate synthase | (R)-pantoate + ATP + beta-alanine -> (R)-pantothenate + AMP + diphosphate + H+ | cytoplasm | 6.3.2.1 | PRH1_SCHPO or PRP16_SCHPO or PRP22_SCHPO or PANC_SCHPO or CDC28_SCHPO or DHX15_SCHPO or YK99_SCHPO | -
aldehyde dehydrogenase (acetaldehyde, NADP) | acetaldehyde + H2O + NADP(+) -> acetate + 2 H+ + NADPH | cytoplasm | 1.2.1.4 | YF19_SCHPO | -
aldehyde dehydrogenase (acetylaldehyde, NAD) | acetaldehyde + H2O + NAD -> acetate + 2 H+ + NADH | mitochondrion | 1.2.1.5 | YF19_SCHPO | -
aldehyde dehydrogenase (acetylaldehyde, NADP) | acetaldehyde + H2O + NADP(+) -> acetate + 2 H+ + NADPH | mitochondrion | 1.2.1.5 | YF19_SCHPO | -
aldehyde dehydrogenase (indole-3-acetaldehyde, NAD) | H2O + indol-3-ylacetaldehyde + NAD -> 2 H+ + indole-3-acetate + NADH | mitochondrion | 1.2.1.5 | YF19_SCHPO | -
aldehyde dehydrogenase (indole-3-acetaldehyde, NADP) | H2O + indol-3-ylacetaldehyde + NADP(+) -> 2 H+ + indole-3-acetate + NADPH | cytoplasm | 1.2.1.4 | YF19_SCHPO | -
aldehyde dehydrogenase (indole-3-acetaldehyde, NADP) | H2O + indol-3-ylacetaldehyde + NADP(+) -> 2 H+ + indole-3-acetate + NADPH | mitochondrion | 1.2.1.5 | YF19_SCHPO | -
aldehyde dehydrogenase (phenylacetaldehyde, NAD) | H2O + NAD + phenylacetaldehyde -> 2 H+ + NADH + phenylacetic acid | cytoplasm | 1.2.1.3 | YLX7_SCHPO | -
Aminobutyraldehyde dehydrogenase | 4-aminobutanal + H2O + NAD -> gamma-aminobutyrate + 2 H+ + NADH | mitochondrion | 1.2.1.5 | YF19_SCHPO | -
spermidine synthase | putrescine + S-adenosylmethioninamine -> 5'-S-methyl-5'-thioadenosine + H+ + spermidine | cytoplasm | 2.5.1.16 | SPEE_SCHPO | -
acetaldehyde dehydrogenase | acetaldehyde + H2O + NAD -> acetate + H+ + NADH | cytoplasm | 1.2.1.3 | YLX7_SCHPO or YF19_SCHPO | -

Subsystem: beta-Alanine metabolism